Pathway: Chloroalkane and chloroalkene degradation - Pseudomonas azotoformans
KEGG pathway pazo00625
Organism: Pseudomonas azotoformans (Prokaryotes > Bacteria > other Gammaproteobacteria > Pseudomonas)
The steps and any description are KEGG's general ones. This genome's genes are matched to them by orthology.
Class: Metabolism > Xenobiotics biodegradation and metabolism

[Reactions]
- Formaldehyde => Formate. Formaldehyde + NAD+ + H2O <=> Formate + NADH + H+ (R00604, EC 1.2.1.46). Catalysed by glutathione-independent formaldehyde dehydrogenase: AYR47_04400.
- 2-Chloroethanol => Chloroacetaldehyde. 2-Chloroethanol + 2 Ferricytochrome c <=> Chloroacetaldehyde + 2 Ferrocytochrome c + 2 H+ (R05285, EC 1.1.2.8). Catalysed by alcohol dehydrogenase (cytochrome c): AYR47_17400.
- Chloroacetic acid => Glycolate. Chloroacetic acid + H2O <=> Glycolate + Hydrochloric acid (R05287, EC 3.8.1.2, 3.8.1.3). Catalysed by 2-haloacid dehalogenase: AYR47_22230; haloacetate dehalogenase: AYR47_16825.
- trans-3-Chloro-2-propene-1-ol => trans-3-Chloroallyl aldehyde. trans-3-Chloro-2-propene-1-ol + NAD+ <=> trans-3-Chloroallyl aldehyde + NADH + H+ (R05233, EC 1.1.1.1). Catalysed by S-(hydroxymethyl)glutathione dehydrogenase / alcohol dehydrogenase: AYR47_13675; alcohol dehydrogenase: AYR47_14300.
- cis-3-Chloro-2-propene-1-ol => cis-3-Chloroallyl aldehyde. cis-3-Chloro-2-propene-1-ol + NAD+ <=> cis-3-Chloroallyl aldehyde + NADH + H+ (R05234, EC 1.1.1.1). Catalysed by S-(hydroxymethyl)glutathione dehydrogenase / alcohol dehydrogenase: AYR47_13675; alcohol dehydrogenase: AYR47_14300.

[Other genes on the map]
- AYR47_15265: haloacid dehalogenase
